Entner-Doudoroff pathway in Salipiger mucosus DSM 16094

Class: Carbohydrate metabolism. Proteins placed by automatic annotation (unreviewed entries).

Member: phosphogluconate dehydratase (EC 4.2.1.12). Genes: edd (Salmuc_03746, S9RQU3)
  6-phospho-D-gluconate = 2-dehydro-3-deoxy-6-phospho-D-gluconate + H2O [RHEA:17277]
